A KEGG organism pathway
Organism: Bacillus carboniphilus (Prokaryotes > Bacteria > Bacilli > Bacillus)
The steps and any description are KEGG's general ones. This genome's genes are matched to them by orthology.

Genes:
LC087_04525: endonuclease MutS2 [K07456]
LC087_01780: ATP-dependent helicase [K03657; EC 5.6.2.4]
pcrA (LC087_16300): DNA helicase PcrA [K03657; EC 5.6.2.4]
LC087_07120: exodeoxyribonuclease VII small subunit [K03602; EC 3.1.11.6]
recJ (LC087_08135): single-stranded-DNA-specific exonuclease RecJ [K07462; EC 3.1.-.-]
ssb (LC087_13645): single-stranded DNA-binding protein [K03111]
LC087_04920: PolC-type DNA polymerase III [K03763; EC 2.7.7.7]
dnaN (LC087_13740): DNA polymerase III subunit beta [K02338; EC 2.7.7.7]
dnaX (LC087_13855): DNA polymerase III subunit gamma/tau [K02343; EC 2.7.7.7]
holA (LC087_07845): DNA polymerase III subunit delta [K02340; EC 2.7.7.7]

Name of this pathway: Mismatch repair - Bacillus carboniphilus
KEGG pathway bcao03430
Class: Genetic Information Processing > Replication and repair

DNA mismatch repair (MMR) is a highly conserved biological pathway that plays a key role in maintaining genomic stability. MMR corrects DNA mismatches generated during DNA replication, thereby preventing mutations from becoming permanent in dividing cells. MMR also suppresses homologous recombination and was recently shown to play a role in DNA damage signaling. Defects in MMR are associated with genome-wide instability, predisposition to certain types of cancer including HNPCC, resistance to certain chemotherapeutic agents, and abnormalities in meiosis and sterility in mammalian systems. The Escherichia coli MMR pathway has been extensively studied and is well characterized. In E. coli, the mismatch-activated MutS-MutL-ATP complex licenses MutH to incise the nearest unmethylated GATC sequence. UvrD and an exonuclease generate a gap. This gap is filled by pol III and DNA ligase. The GATC sites are then methylated by Dam. Several human MMR proteins have been identified based on their homology to E. coli MMR proteins. These include human homologs of MutS and MutL. Although E. coli MutS and MutL proteins are homodimers, human MutS and MutL homologs are heterodimers. The role of hemimethylated dGATC sites as a signal for strand discrimination is not conserved from E. coli to human. Human MMR is presumed to be nick-directed in vivo, and is thought to discriminate daughter and template strands using a strand-specific nick.
